Pathway: Homologous recombination - Nonlabens ponticola
KEGG pathway noj03440
Organism: Nonlabens ponticola (Prokaryotes > Bacteria > Bacteroidota > Nonlabens)
Genes are placed on KEGG's reference pathway by orthology. The organism may not use every step.
Only part of this genome's gene assignments is listed here.
Class: Genetic Information Processing > Replication and repair

[Genes]
  ruvC (EJ995_00710): crossover junction endodeoxyribonuclease RuvC [K01159; EC 3.1.21.10]
  dnaB (EJ995_11805): replicative DNA helicase [K02314; EC 5.6.2.3]
  polA (EJ995_01250): DNA polymerase I [K02335; EC 2.7.7.7]
  EJ995_04445: DNA polymerase III subunit alpha [K02337; EC 2.7.7.7]
  dnaN (EJ995_07990): DNA polymerase III subunit beta [K02338; EC 2.7.7.7]
  holA (EJ995_10595): DNA polymerase III subunit delta [K02340; EC 2.7.7.7]
  EJ995_10395: DNA polymerase III subunit gamma/tau [K02343; EC 2.7.7.7]
  ssb (EJ995_03100): single-strand DNA-binding protein [K03111]
  ssb (EJ995_06620): single-strand DNA-binding protein [K03111]
  ruvB (EJ995_01150): holliday junction DNA helicase RuvB [K03551; EC 5.6.2.4]
  recA (EJ995_02840): recombination protein RecA [K03553]
  recO (EJ995_03760): DNA repair protein RecO (recombination protein O) [K03584]
  recN (EJ995_07160): DNA repair protein RecN (Recombination protein N) [K03631]
  recG (EJ995_10890): ATP-dependent DNA helicase RecG [K03655; EC 5.6.2.4]
  priA (EJ995_09490): primosomal protein N' (replication factor Y) (superfamily II helicase) [K04066; EC 5.6.2.4]
  recR (EJ995_05335): recombination protein RecR [K06187]
  recJ (EJ995_03440): single-stranded-DNA-specific exonuclease [K07462; EC 3.1.-.-]
